Organism: Halobellus clavatus. Proteins placed by automatic annotation (unreviewed entries).

Sub-pathway: cob(II)yrinate a,c-diamide from sirohydrochlorin (anaerobic route)
Step 8 of 10: cobalt-precorrin-6B (C(15))-methyltransferase [decarboxylating] (EC 2.1.1.196). Genes: cbiT (SAMN04487946_10942, A0A1H3I7M7)
  Co-precorrin-6B + S-adenosyl-L-methionine = Co-precorrin-7 + S-adenosyl-L-homocysteine + CO2 [RHEA:36067]
Step 10 of 10: cobyrinate a,c-diamide synthase (glutamine-hydrolyzing) (EC 6.3.5.11). Genes: cbiA (SAMN04487946_10962, A0A1H3I9Y6)
  cob(II)yrinate + 2 L-glutamine + 2 ATP + 2 H2O = cob(II)yrinate a,c diamide + 2 L-glutamate + 2 ADP + 2 phosphate + 2 H(+) [RHEA:26289]

Sub-pathway: adenosylcobalamin from cob(II)yrinate a,c-diamide
Step 7 of 7: adenosylcobinamide-GDP ribazoletransferase (EC 2.7.8.26). Genes: cobS (SAMN04487946_101237, A0A1H3CWL5)
  alpha-ribazole 5'-phosphate + adenosylcob(III)inamide-GDP = adenosylcob(III)alamin 5'-phosphate + GMP + H(+) [RHEA:23560]
  alpha-ribazole + adenosylcob(III)inamide-GDP = adenosylcob(III)alamin + GMP + H(+) [RHEA:16049]

Not placed at a step:
Other members. Genes: cobD (SAMN04487946_101236, A0A1H3CW99), cobQ (SAMN04487946_101281, A0A1H3CZ95), SAMN04487946_10946 (A0A1H3I7K5), SAMN04487946_10959 (A0A1H3I8F8), SAMN04487946_10947 (A0A1H3I972), SAMN04487946_10958 (A0A1H3IAM2)

Pathway: adenosylcobalamin biosynthesis (cofactor biosynthesis) in Halobellus clavatus.
